EMBL GEMs Cupriavidus pauculus KF709: Fatty Acid Degradation
Organism: Cupriavidus pauculus KF709
3 reactions and 6 genes.
The model file names no subsystems; reactions are grouped by the subsystem or pathway that their identifiers have in BiGG, VMH, KEGG or MetaCyc, so a group may be only a fragment of its pathway.

- Crotonoyl-CoA + H+ + Nicotinamide adenine dinucleotide - reduced => Butanoyl-CoA + Nicotinamide adenine dinucleotide in the cytosol. Acyl-CoA dehydrogenase (butanoyl-CoA) (EC 1.3.99.2), encoded by WP_061954987.1 or K8O84_RS23500 or WP_061958897.1 or WP_084003864.1.
- H+ + Trans-Hex-2-enoyl-CoA + Nicotinamide adenine dinucleotide - reduced => Hexanoyl-CoA (n-C6:0CoA) + Nicotinamide adenine dinucleotide in the cytosol. Acyl-CoA dehydrogenase (hexanoyl-CoA) (EC 1.3.1.44), encoded by WP_061954987.1 or WP_084003864.1.
- ATP + Coenzyme A + Tetradecanoate (n-C14:0) => AMP + Diphosphate + Tetradecanoyl-CoA (n-C14:0CoA) in the cytosol. Fatty acid  CoA ligase  tetradecanoate, encoded by WP_061953659.1 or WP_061956825.1.